UDP-alpha-D-xylose biosynthesis in Methylobrevis pamukkalensis

Class: Nucleotide-sugar biosynthesis. Proteins placed by automatic annotation (unreviewed entries).

Other members. Genes: A6302_02577 (A0A1E3H191)
